Phylloquinone biosynthesis

Organism: Eragrostis tef
Source: Plant Reactome R-ETE-1119498; GO: phylloquinone biosynthetic process (GO:0042372)

Inferred computationally, by protein orthology, from the curated rice pathway; names of forms and residue numbers follow that pathway's proteins.

Parent pathway: Cofactor biosyntheses

Steps:

Step 1: 4-(2'-carboxyphenyl)-4-oxobutyryl-CoA->coenzyme A+1,4-dihydroxy-2-naphthoate
Equation: 4-(2'-carboxyphenyl)-4-oxobutyryl-CoA [cytoplasm] => CoA-SH [plastid stroma] + 1,4-dihydroxy-2-naphthoate [plastid stroma]
Enzyme or catalyst: Homologues of enoyl-CoA hydratase/isomerase family protein (LOC_OS01G47350.1) [plastid stroma]
Where:
  CoA-SH = coenzyme A(4-)
  1,4-dihydroxy-2-naphthoate = 1,4-dihydroxy-2-naphthoic acid
  Homologues of enoyl-CoA hydratase/isomerase family protein (LOC_OS01G47350.1) = any of Et_3A_024589, Et_3B_028963

Members (2): Et_3A_024589, Et_3B_028963